IMP biosynthesis via salvage pathway in Gregarina niphandrodes

Class: Purine metabolism. Proteins placed by automatic annotation (unreviewed entries).

Other members. Genes: GNI_105380 (A0A023B415)
